Organism: Ereboglobus luteus. Proteins placed by automatic annotation (unreviewed entries).

Member: lipid IVA 3-deoxy-D-manno-octulosonic acid transferase (EC 2.4.99.12). Genes: CKA38_05030 (A0A2U8E6H1)
  lipid IVA (E. coli) + CMP-3-deoxy-beta-D-manno-octulosonate = alpha-Kdo-(2->6)-lipid IVA (E. coli) + CMP + H(+) [RHEA:28066]

Pathway: LPS core biosynthesis (bacterial outer membrane biogenesis) in Ereboglobus luteus.
